# altered integrin mediated signaling pathway

Organism: Pan paniscus
Source: Rat Genome Database Pathway Ontology annotations
Evidence codes: ISO sequence orthology

An integrin signaling pathway that deviates from what its normal course should be. Aberrant integrin signaling pathway, alone or in combination with other pathways underlies various diseases. An example is hypertrophic cardiomyopathy that involves integrins and the synergy between integrins and growth factors. Aberrant integrin signaling has also been correlated with tumor progression in several cancers.

Genes annotated directly (6):
- ILK (integrin linked kinase): ISO PMID:18772397
- ITGA1 (integrin subunit alpha 1): ISO PMID:10536667
- ITGA11 (integrin subunit alpha 11): ISO PMID:18772397
- ITGA4 (integrin subunit alpha 4): ISO PMID:11782963; ISO PMID:18772397
- ITGA8 (integrin subunit alpha 8): ISO PMID:9054500
- ITGA9 (integrin subunit alpha 9): ISO PMID:18772397

Identifier: PW:0000295
Parent terms: is a integrin mediated signaling pathway; is a altered cell adhesion signaling pathway
